Malonyl-CoA biosynthesis in Azospirillum palustre

Class: Lipid metabolism. Proteins placed by automatic annotation (unreviewed entries).

Sub-pathway: malonyl-CoA from acetyl-CoA
Step 1 of 1: biotin carboxylase (EC 6.3.4.14). Genes: accC (CRT60_30295, A0A2B8B834)
  N(6)-biotinyl-L-lysyl-[protein] + hydrogencarbonate + ATP = N(6)-carboxybiotinyl-L-lysyl-[protein] + ADP + phosphate + H(+) [RHEA:13501]
Step 1 of 1: acetyl-CoA carboxytransferase (EC 2.1.3.15). Genes: accA (CRT60_23650, A0A2B8B5U4), accD (CRT60_34050, A0A2B8BAE7)
  N(6)-carboxybiotinyl-L-lysyl-[protein] + acetyl-CoA = N(6)-biotinyl-L-lysyl-[protein] + malonyl-CoA [RHEA:54728]
